Organism: Dysgonomonas gadei ATCC BAA-286. Proteins placed by automatic annotation (unreviewed entries).

Sub-pathway: 7,8-dihydroneopterin triphosphate from GTP
Step 1 of 1: GTP cyclohydrolase I (EC 3.5.4.16). Genes: folE (HMPREF9455_04096, F5J429)
  GTP + H2O = 7,8-dihydroneopterin 3'-triphosphate + formate + H(+) [RHEA:17473]

Pathway: 7,8-dihydroneopterin triphosphate biosynthesis (cofactor biosynthesis) in Dysgonomonas gadei ATCC BAA-286.
